Complex: Predicted complex ENOX1-ENOX2-IBTK-POP4 and others
Organism: Homo sapiens
Complex Portal accession: CPX-20209

Components:
1. POP7 (Ribonuclease P protein subunit p20, UniProt O75817)
2. RPP40 (Ribonuclease P protein subunit p40, UniProt O75818)
3. RPP14 (Ribonuclease P protein subunit p14, UniProt O95059)
4. POP4 (Ribonuclease P protein subunit p29, UniProt O95707)
5. RPP30 (Ribonuclease P protein subunit p30, UniProt P78346)
6. ENOX2 (Ecto-NOX disulfide-thiol exchanger 2, UniProt Q16206)
7. RMP24 (Ribonuclease MRP protein subunit p24, UniProt Q32NC0)
8. UBE2NL (Putative ubiquitin-conjugating enzyme E2 N-like, UniProt Q5JXB2)
9. ENOX1 (Ecto-NOX disulfide-thiol exchanger 1, UniProt Q8TC92)
10. POP5 (Ribonuclease P/MRP protein subunit POP5, UniProt Q969H6)
11. RPP25 (Ribonuclease P protein subunit p25, UniProt Q9BUL9)
12. RPP21 (Ribonuclease P protein subunit p21, UniProt Q9H633)
13. IBTK (Inhibitor of Bruton tyrosine kinase, UniProt Q9P2D0)

hu.MAP: huMAP3_12090.1
Evidence: machine learning method evidence used in automatic assertion (ECO:0008004)